MapMan bin: Photosynthesis > photophosphorylation > ATP synthase complex > membrane CF0 subcomplex > subunit c
Species: Medicago truncatula
Database: MapMan bin assignment (PLAZA 5.0)
Identifier: 1.1.9.1.4
Parent bin: Photosynthesis > photophosphorylation > ATP synthase complex > membrane CF0 subcomplex

Genes assigned to this bin (1):
- Medtr4g051097
